L-serine biosynthesis in Tenebrio molitor

Class: Amino-acid biosynthesis. Proteins placed by automatic annotation (unreviewed entries).

Member: protein-L-isoaspartate(D-aspartate) O-methyltransferase (EC 2.1.1.77). Genes: GEV33_011710 (A0A8J6HA86)
  [protein]-L-isoaspartate + S-adenosyl-L-methionine = [protein]-L-isoaspartate alpha-methyl ester + S-adenosyl-L-homocysteine [RHEA:12705]
